N(7)-methylguanine-tRNA biosynthesis in Kordia antarctica

Class: tRNA modification. Proteins placed by automatic annotation (unreviewed entries).

Member: tRNA (guanine(46)-N(7))-methyltransferase (EC 2.1.1.33). Genes: trmB (IMCC3317_24980, A0A7L4ZKS2)
  guanosine(46) in tRNA + S-adenosyl-L-methionine = N(7)-methylguanosine(46) in tRNA + S-adenosyl-L-homocysteine [RHEA:42708]
